Organism: Musa acuminata
Source: MapMan bin assignment (PLAZA 5.0)

Genes assigned to this bin (1):
- Ma10_g22560

MapMan bin: Protein homeostasis > protein quality control > cytosolic  Hsp70 chaperone system > nucleotide exchange factor (FES1)
Identifier: 19.1.5.3
Parent bin: Protein homeostasis > protein quality control > cytosolic  Hsp70 chaperone system
